Bostr.23794s0032 targets
Boechera stricta, PlantRegMap

Method: promoter scan with the factor's binding motif, no further support

Genes with the motif in their promoter (345):
Bostr.29514s0022, Bostr.24513s0140, Bostr.15697s0074, Bostr.0556s0793, Bostr.7867s0740, Bostr.25219s0049, Bostr.23794s0540, Bostr.26527s0421, Bostr.27895s0027, Bostr.24399s0050, Bostr.0697s0119, Bostr.26527s0413, Bostr.30057s0062, Bostr.0556s0430, Bostr.29044s0013, Bostr.7867s0699, Bostr.0597s0191, Bostr.19424s0955, Bostr.10273s0005, Bostr.5022s0019, Bostr.18351s0207, Bostr.25849s0007, Bostr.24513s0172, Bostr.26675s0105, Bostr.2983s0159,
Bostr.19424s0781, Bostr.10058s0042, Bostr.13158s0308, Bostr.19424s0729, Bostr.7867s0002, Bostr.5763s0017, Bostr.25219s0318, Bostr.25219s0552, Bostr.2983s0210, Bostr.10040s0032, Bostr.19427s0033, Bostr.26527s0320, Bostr.6864s0227, Bostr.25993s0153, Bostr.7200s0198, Bostr.23794s0759, Bostr.25375s0037, Bostr.23794s0184, Bostr.7903s0149, Bostr.22157s0113, Bostr.26675s0375, Bostr.15654s0096, Bostr.20129s0098, Bostr.30057s0107, Bostr.0568s0094,
Bostr.25219s0243, Bostr.13129s0195, Bostr.3640s0129, Bostr.0556s0246, Bostr.20903s0161, Bostr.7867s0484, Bostr.15697s0158, Bostr.22157s0119, Bostr.25993s0017, Bostr.13158s0126, Bostr.26675s0356, Bostr.13671s0456, Bostr.13404s0025, Bostr.25542s0070, Bostr.19046s0072, Bostr.10273s0019, Bostr.13129s0291, Bostr.22252s0361, Bostr.18351s0098, Bostr.29223s0138, Bostr.7867s1185, Bostr.13129s0211, Bostr.24399s0003, Bostr.26527s0319, Bostr.8819s0088,
Bostr.22252s0322, Bostr.29344s0019, Bostr.20129s0147, Bostr.13129s0371, Bostr.10064s0013, Bostr.3751s0039, Bostr.19424s0467, Bostr.13129s0094, Bostr.2128s0115, Bostr.19424s0464, Bostr.5325s0021, Bostr.7128s0020, Bostr.18351s0324, Bostr.8705s0006, Bostr.7903s0163, Bostr.28243s0004, Bostr.13671s0383, Bostr.0697s0154, Bostr.20903s0157, Bostr.23794s0787, Bostr.26833s0024, Bostr.19424s0648, Bostr.10040s0191, Bostr.20505s0097, Bostr.26527s0045,
Bostr.25463s0312, Bostr.19424s0826, Bostr.0124s0021, Bostr.0556s0506, Bostr.0597s0119, Bostr.1460s0142, Bostr.2128s0014, Bostr.2128s0164, Bostr.16335s0004, Bostr.25463s0017, Bostr.25463s0200, Bostr.16335s0048, Bostr.0568s0182, Bostr.13158s0148, Bostr.25219s0321, Bostr.20903s0156, Bostr.10273s0166, Bostr.26833s0897, Bostr.12659s0260, Bostr.7200s0034, Bostr.10689s0039, Bostr.7867s0070, Bostr.2570s0019, Bostr.30057s0095, Bostr.12302s0060,
Bostr.20903s0119, Bostr.22549s0001, Bostr.23794s0238, Bostr.13671s0457, Bostr.2128s0049, Bostr.2021s0094, Bostr.10040s0220, Bostr.13129s0092, Bostr.12302s0109, Bostr.5022s0087, Bostr.26675s0100, Bostr.20129s0307, Bostr.15654s0091, Bostr.12302s0114, Bostr.18473s0221, Bostr.2392s0015, Bostr.2570s0058, Bostr.23794s0106, Bostr.3640s0018, Bostr.3148s0221, Bostr.20903s0078, Bostr.13129s0149, Bostr.7867s0785, Bostr.19424s0181, Bostr.30057s0043,
Bostr.25219s0228, Bostr.10199s0148, Bostr.13129s0160, Bostr.25219s0213, Bostr.23794s0494, Bostr.19424s0495, Bostr.4825s0018, Bostr.19424s0692, Bostr.26675s0386, Bostr.22157s0180, Bostr.28243s0022, Bostr.19424s0656, Bostr.12659s0341, Bostr.7128s0694, Bostr.22685s0002, Bostr.26675s0338, Bostr.11793s0107, Bostr.25463s0248, Bostr.19424s0668, Bostr.4824s0075, Bostr.12659s0413, Bostr.18473s0113, Bostr.7867s1265, Bostr.7867s0666, Bostr.29223s0148,
Bostr.27895s0166, Bostr.19046s0073, Bostr.0124s0042, Bostr.30275s0016, Bostr.20505s0036, Bostr.0556s0767, Bostr.19424s0024, Bostr.13671s0027, Bostr.7903s0093, Bostr.25463s0406, Bostr.8819s0122, Bostr.2128s0121, Bostr.2570s0091, Bostr.2392s0034, Bostr.7867s0881, Bostr.30275s0432, Bostr.10040s0152, Bostr.17583s0001, Bostr.6128s0004, Bostr.22157s0122, Bostr.25993s0402, Bostr.13129s0442, Bostr.24513s0079, Bostr.7867s1289, Bostr.0568s0502,
Bostr.30275s0122, Bostr.0597s0092, Bostr.9638s0099, Bostr.0556s0577, Bostr.0568s0139, Bostr.29223s0006, Bostr.26833s0158, Bostr.5342s0008, Bostr.0697s0096, Bostr.23794s0224, Bostr.0697s0015, Bostr.26675s0272, Bostr.25463s0045, Bostr.9017s0018, Bostr.18351s0393, Bostr.24399s0027, Bostr.29223s0030, Bostr.10273s0084, Bostr.4824s0002, Bostr.6864s0272, Bostr.25494s0042, Bostr.13671s0061, Bostr.27991s0214, Bostr.10064s0012, Bostr.7867s0879,
Bostr.23794s0826, Bostr.25463s0187, Bostr.7867s0409, Bostr.15697s0126, Bostr.6251s0146, Bostr.1460s0105, Bostr.25993s0592, Bostr.7128s0236, Bostr.15774s0064, Bostr.7128s0380, Bostr.29223s0037, Bostr.28625s0280, Bostr.25219s0282, Bostr.19424s0459, Bostr.20129s0484, Bostr.0568s0213, Bostr.15697s0043, Bostr.0556s0621, Bostr.2128s0087, Bostr.26833s0576, Bostr.8819s0117, Bostr.23794s0736, Bostr.4824s0022, Bostr.7903s0124, Bostr.2570s0342,
Bostr.1040s0013, Bostr.8111s0001, Bostr.28625s0132, Bostr.30275s0217, Bostr.0568s0228, Bostr.0556s0021, Bostr.9638s0028, Bostr.3359s0185, Bostr.13083s0021, Bostr.20505s0181, Bostr.24399s0052, Bostr.25219s0497, Bostr.26675s0310, Bostr.0568s0409, Bostr.9345s0041, Bostr.29827s0177, Bostr.15774s0245, Bostr.2902s0402, Bostr.13158s0127, Bostr.9345s0040, Bostr.17775s0006, Bostr.22252s0082, Bostr.2983s0196, Bostr.24513s0038, Bostr.23794s0289,
Bostr.2199s0043, Bostr.8169s0037, Bostr.26959s0267, Bostr.18351s0371, Bostr.2128s0105, Bostr.18473s0321, Bostr.1460s0012, Bostr.6864s0188, Bostr.18473s0320, Bostr.23794s0103, Bostr.2902s0396, Bostr.7867s1146, Bostr.7867s0031, Bostr.0568s0294, Bostr.28243s0058, Bostr.26833s0214, Bostr.26959s0268, Bostr.26527s0455, Bostr.5224s0002, Bostr.26959s0039, Bostr.30057s0037, Bostr.7200s0036, Bostr.25219s0089, Bostr.26675s0044, Bostr.0556s0724,
Bostr.7128s0471, Bostr.26527s0184, Bostr.18351s0128, Bostr.26833s0946, Bostr.7867s0509, Bostr.27539s0001, Bostr.0124s0160, Bostr.25463s0182, Bostr.18351s0067, Bostr.23794s0421, Bostr.13129s0339, Bostr.30275s0113, Bostr.7867s0681, Bostr.23794s0560, Bostr.0568s0084, Bostr.4635s0001, Bostr.30057s0035, Bostr.2392s0033, Bostr.26833s0641, Bostr.26833s0923, Bostr.23794s0105, Bostr.10199s0137, Bostr.23794s0034, Bostr.2983s0182, Bostr.30275s0112,
Bostr.30275s0242, Bostr.18473s0382, Bostr.20505s0052, Bostr.29827s0270, Bostr.19424s0533, Bostr.0597s0104, Bostr.12659s0274, Bostr.13158s0174, Bostr.2983s0176, Bostr.7200s0077, Bostr.6758s0056, Bostr.3288s0156, Bostr.25219s0173, Bostr.23794s0575, Bostr.23794s0158, Bostr.12659s0247, Bostr.11793s0014, Bostr.29827s0052, Bostr.2570s0108, Bostr.22157s0143
